Pathway: Fatty acid biosynthesis - Streptomyces citrinus
KEGG pathway scit00061
Organism: Streptomyces citrinus (Prokaryotes > Bacteria > Actinomycetota > Streptomyces)
The steps and any description are KEGG's general ones. This genome's genes are matched to them by orthology.
Only part of this genome's gene assignments is listed here.
Class: Metabolism > Lipid metabolism

Reactions
* Acetyl-[acyl-carrier protein] + Malonyl-[acyl-carrier protein] => Acetoacetyl-[acp]. Acetyl-[acyl-carrier protein] + Malonyl-[acyl-carrier protein] <=> Acetoacetyl-[acp] + CO2 + Acyl-carrier protein (R04355, EC 2.3.1.179). Catalysed by 3-oxoacyl-[acyl-carrier-protein] synthase II: V2W30_26915.
* Acetoacetyl-[acp] <=> (3R)-3-Hydroxybutanoyl-[acyl-carrier protein]. (3R)-3-Hydroxybutanoyl-[acyl-carrier protein] + NADP+ <=> Acetoacetyl-[acp] + NADPH + H+ (R04533, EC 1.1.1.100). Catalysed by 3-oxoacyl-[acyl-carrier protein] reductase: V2W30_02830, V2W30_09065, V2W30_29490, V2W30_31960, V2W30_37245.
* Butyryl-[acp] + Malonyl-[acyl-carrier protein] => 3-Oxohexanoyl-[acp]. Butyryl-[acp] + Malonyl-[acyl-carrier protein] <=> 3-Oxohexanoyl-[acp] + CO2 + Acyl-carrier protein (R04952, EC 2.3.1.179). Catalysed by 3-oxoacyl-[acyl-carrier-protein] synthase II: V2W30_26915.
* 3-Oxohexanoyl-[acp] <=> (3R)-3-Hydroxyhexanoyl-[acyl-carrier protein]. (3R)-3-Hydroxyhexanoyl-[acyl-carrier protein] + NADP+ <=> 3-Oxohexanoyl-[acp] + NADPH + H+ (R04953, EC 1.1.1.100). Catalysed by 3-oxoacyl-[acyl-carrier protein] reductase: V2W30_02830, V2W30_09065, V2W30_29490, V2W30_31960, V2W30_37245.
* Hexanoyl-[acp] + Malonyl-[acyl-carrier protein] => 3-Oxooctanoyl-[acp]. Hexanoyl-[acp] + Malonyl-[acyl-carrier protein] <=> 3-Oxooctanoyl-[acp] + CO2 + Acyl-carrier protein (R04957, EC 2.3.1.179). Catalysed by 3-oxoacyl-[acyl-carrier-protein] synthase II: V2W30_26915.
* 3-Oxooctanoyl-[acp] <=> (3R)-3-Hydroxyoctanoyl-[acyl-carrier protein]. (3R)-3-Hydroxyoctanoyl-[acyl-carrier protein] + NADP+ <=> 3-Oxooctanoyl-[acp] + NADPH + H+ (R04536, EC 1.1.1.100). Catalysed by 3-oxoacyl-[acyl-carrier protein] reductase: V2W30_02830, V2W30_09065, V2W30_29490, V2W30_31960, V2W30_37245.
* Octanoyl-[acp] + Malonyl-[acyl-carrier protein] => 3-Oxodecanoyl-[acp]. Octanoyl-[acp] + Malonyl-[acyl-carrier protein] <=> 3-Oxodecanoyl-[acp] + CO2 + Acyl-carrier protein (R04960, EC 2.3.1.179). Catalysed by 3-oxoacyl-[acyl-carrier-protein] synthase II: V2W30_26915.
* 3-Oxodecanoyl-[acp] <=> (3R)-3-Hydroxydecanoyl-[acyl-carrier protein]. (3R)-3-Hydroxydecanoyl-[acyl-carrier protein] + NADP+ <=> 3-Oxodecanoyl-[acp] + NADPH (R04534, EC 1.1.1.100). Catalysed by 3-oxoacyl-[acyl-carrier protein] reductase: V2W30_02830, V2W30_09065, V2W30_29490, V2W30_31960, V2W30_37245.
* Decanoyl-[acp] + Malonyl-[acyl-carrier protein] => 3-Oxododecanoyl-[acp]. Decanoyl-[acp] + Malonyl-[acyl-carrier protein] <=> 3-Oxododecanoyl-[acp] + CO2 + Acyl-carrier protein (R04963, EC 2.3.1.179). Catalysed by 3-oxoacyl-[acyl-carrier-protein] synthase II: V2W30_26915.
* 3-Oxododecanoyl-[acp] <=> (3R)-3-Hydroxydodecanoyl-[acyl-carrier protein]. (3R)-3-Hydroxydodecanoyl-[acyl-carrier protein] + NADP+ <=> 3-Oxododecanoyl-[acp] + NADPH + H+ (R04964, EC 1.1.1.100). Catalysed by 3-oxoacyl-[acyl-carrier protein] reductase: V2W30_02830, V2W30_09065, V2W30_29490, V2W30_31960, V2W30_37245.
* Dodecanoyl-[acyl-carrier protein] + Malonyl-[acyl-carrier protein] => 3-Oxotetradecanoyl-[acp]. Dodecanoyl-[acyl-carrier protein] + Malonyl-[acyl-carrier protein] <=> 3-Oxotetradecanoyl-[acp] + CO2 + Acyl-carrier protein (R04726, EC 2.3.1.179). Catalysed by 3-oxoacyl-[acyl-carrier-protein] synthase II: V2W30_26915.
* 3-Oxotetradecanoyl-[acp] <=> (3R)-3-Hydroxytetradecanoyl-[acyl-carrier protein]. (3R)-3-Hydroxytetradecanoyl-[acyl-carrier protein] + NADP+ <=> 3-Oxotetradecanoyl-[acp] + NADPH + H+ (R04566, EC 1.1.1.100). Catalysed by 3-oxoacyl-[acyl-carrier protein] reductase: V2W30_02830, V2W30_09065, V2W30_29490, V2W30_31960, V2W30_37245.
* Tetradecanoyl-[acp] + Malonyl-[acyl-carrier protein] => 3-Oxohexadecanoyl-[acp]. Tetradecanoyl-[acp] + Malonyl-[acyl-carrier protein] <=> 3-Oxohexadecanoyl-[acp] + CO2 + Acyl-carrier protein (R04968, EC 2.3.1.179). Catalysed by 3-oxoacyl-[acyl-carrier-protein] synthase II: V2W30_26915.
* 3-Oxohexadecanoyl-[acp] <=> (3R)-3-Hydroxypalmitoyl-[acyl-carrier protein]. (3R)-3-Hydroxypalmitoyl-[acyl-carrier protein] + NADP+ <=> 3-Oxohexadecanoyl-[acp] + NADPH + H+ (R04543, EC 1.1.1.100). Catalysed by 3-oxoacyl-[acyl-carrier protein] reductase: V2W30_02830, V2W30_09065, V2W30_29490, V2W30_31960, V2W30_37245.
* Hexadecanoic acid => Palmitoyl-CoA. ATP + Hexadecanoic acid + CoA <=> AMP + Palmitoyl-CoA + Diphosphate (R01280, EC 6.2.1.3). Catalysed by long-chain-fatty-acid---CoA ligase: V2W30_27075, V2W30_32980.
* Acyl-[acyl-carrier protein] + Malonyl-[acyl-carrier protein] => 3-Oxoacyl-[acyl-carrier protein]. Acyl-[acyl-carrier protein] + Malonyl-[acyl-carrier protein] <=> 3-Oxoacyl-[acyl-carrier protein] + CO2 + Acyl-carrier protein (R02768, EC 2.3.1.179). Catalysed by 3-oxoacyl-[acyl-carrier-protein] synthase II: V2W30_26915.
* 3-Oxoacyl-[acyl-carrier protein] <=> (3R)-3-Hydroxyacyl-[acyl-carrier protein]. (3R)-3-Hydroxyacyl-[acyl-carrier protein] + NADP+ <=> 3-Oxoacyl-[acyl-carrier protein] + NADPH + H+ (R02767, EC 1.1.1.100). Catalysed by 3-oxoacyl-[acyl-carrier protein] reductase: V2W30_02830, V2W30_09065, V2W30_29490, V2W30_31960, V2W30_37245.
* Hexadecanoyl-[acp] + Malonyl-[acyl-carrier protein] => 3-Oxostearoyl-[acp]. Hexadecanoyl-[acp] + Malonyl-[acyl-carrier protein] <=> 3-Oxostearoyl-[acp] + Acyl-carrier protein + CO2 (R07762, EC 2.3.1.179). Catalysed by 3-oxoacyl-[acyl-carrier-protein] synthase II: V2W30_26915.
* 3-Oxostearoyl-[acp] <=> (3R)-3-Hydroxyoctadecanoyl-[acyl-carrier protein]. 3-Oxostearoyl-[acp] + NADPH + H+ <=> (3R)-3-Hydroxyoctadecanoyl-[acyl-carrier protein] + NADP+ (R07763, EC 1.1.1.100). Catalysed by 3-oxoacyl-[acyl-carrier protein] reductase: V2W30_02830, V2W30_09065, V2W30_29490, V2W30_31960, V2W30_37245.
* Long-chain fatty acid => Long-chain acyl-CoA. ATP + Long-chain fatty acid + CoA <=> AMP + Diphosphate + Long-chain acyl-CoA (R00390, EC 6.2.1.3). Catalysed by long-chain-fatty-acid---CoA ligase: V2W30_27075, V2W30_32980.

Modules complete in this genome
* beta-Oxidation, acyl-CoA synthesis (M00086)
